EMBL GEMs Mycobacterium conspicuum DSM 44136: Glycolysis / Gluconeogenesis
Organism: Mycobacterium conspicuum DSM 44136
22 reactions and 32 genes.
The model file names no subsystems; reactions are grouped by the subsystem or pathway that their identifiers have in BiGG, VMH, KEGG or MetaCyc, so a group may be only a fragment of its pathway.

1. Alcohol dehydrogenase (ethanol, NADP), EC 1.1.1.1, 1.1.1.184, 1.1.1.2
   Ethanol + NADP+ <-> Acetaldehyde + H+ + NADPH  (cytosol)
   Genes: WP_085231615.1 or WP_085231979.1 or WP_085234508.1

2. Enolase, EC 4.2.1.11
   D-Glycerate 2-phosphate <-> H2O + Phosphoenolpyruvate  (cytosol)
   Genes: WP_085233655.1

3. Pyruvate kinase, EC 2.7.1.40
   ADP + H+ + Phosphoenolpyruvate -> ATP + Pyruvate  (cytosol)
   Genes: WP_085235153.1

4. L-lactate dehydrogenase, EC 1.1.1.27
   L-Lactate + NAD+ <-> H+ + NADH + Pyruvate  (cytosol)
   Genes: WP_085233432.1

5. Pyruvate dehydrogenase, EC 2.3.1.12
   CoA + NAD+ + Pyruvate -> Acetyl-CoA + CO2 + NADH  (cytosol)
   Genes: WP_085231097.1 and WP_085232989.1 and WP_085235628.1

6. Phosphoenolpyruvate synthase, EC 2.7.9.2
   ATP + H2O + Pyruvate -> AMP + 2 H+ + Phosphoenolpyruvate + Phosphate  (cytosol)
   Genes: WP_085232892.1

7. Fructose-bisphosphate aldolase, EC 4.1.2.13
   D-Fructose 1,6-bisphosphate <-> Dihydroxyacetone phosphate + Glyceraldehyde 3-phosphate  (cytosol)
   Genes: WP_085233939.1 or WP_085236548.1

8. Triose-phosphate isomerase, EC 5.3.1.1
   Dihydroxyacetone phosphate <-> Glyceraldehyde 3-phosphate  (cytosol)
   Genes: WP_085232577.1

9. Glyceraldehyde-3-phosphate dehydrogenase, EC 1.2.1.59
   Glyceraldehyde 3-phosphate + NAD+ + Phosphate <-> 3-Phospho-D-glyceroyl phosphate + H+ + NADH  (cytosol)
   Genes: WP_085232575.1

10. Phosphoglycerate kinase, EC 2.7.2.3
   3-Phospho-D-glycerate + ATP <-> 3-Phospho-D-glyceroyl phosphate + ADP  (cytosol)
   Genes: WP_085232576.1

11. Fructose-bisphosphatase, EC 3.1.3.11
   D-Fructose 1,6-bisphosphate + H2O -> D-Fructose 6-phosphate + Phosphate  (cytosol)
   Genes: WP_085230896.1 or WP_085234160.1

12. Glucose-6-phosphate isomerase, EC 5.3.1.9
   D-Glucose 6-phosphate <-> D-Fructose 6-phosphate  (cytosol)
   Genes: WP_085234899.1

13. Glycine-cleavage complex, EC 1.8.1.4
   NAD+ + Dihydrolipolprotein -> H+ + NADH + Lipoylprotein  (cytosol)
   Genes: WP_085233397.1 or (WP_085231521.1 and WP_085233748.1)

14. Hexokinase (D-glucose:ATP), EC 2.7.1.2
   ATP + D-Glucose -> ADP + D-Glucose 6-phosphate + H+  (cytosol)
   Genes: WP_085233405.1

15. PEPCK re, EC 4.1.1.32
   GTP + Oxaloacetate -> CO2 + GDP + Phosphoenolpyruvate  (cytosol)
   Genes: WP_085235302.1

16. Phosphoglycerate mutase, EC 5.4.2.12
   D-Glycerate 2-phosphate <-> 3-Phospho-D-glycerate  (cytosol)
   Genes: WP_085231080.1 or WP_085231885.1 or WP_085235604.1

17. 1,4-alpha-glucan branching enzyme (glycogen -> bglycogen), EC 2.4.1.18
   Glycogen -> Branching glycogen  (cytosol)
   Genes: WP_085233215.1

18. Glycogen phosphorylase, EC 2.4.1.1
   Branching glycogen + Phosphate -> D-Glucose 1-phosphate  (cytosol)
   Genes: WP_085232290.1

19. Glucose-1-phosphate adenylyltransferase, EC 2.7.7.27
   ATP + D-Glucose 1-phosphate + H+ -> ADPglucose + Diphosphate  (cytosol)
   Genes: WP_085235358.1

20. Glycogen synthase (ADPGlc), EC 2.4.1.21
   ADPglucose -> ADP + Glycogen + H+  (cytosol)
   Genes: WP_085232469.1

21. Glycogen phosphorylase
   Glycogen + Phosphate -> D-Glucose 1-phosphate  (cytosol)
   Genes: WP_085232290.1 or WP_085233214.1 or WP_085233215.1

22. Glycogen debranching enzyme (bglycogen -> glycogen), EC 2.4.1.18
   Branching glycogen -> Glycogen  (cytosol)
   Genes: WP_085231978.1

Genes: WP_085231615.1, WP_085231979.1, WP_085234508.1, WP_085233655.1, WP_085233939.1, WP_085236548.1, WP_085230896.1, WP_085234160.1, WP_085232575.1, WP_085233397.1, WP_085231521.1, WP_085233748.1, WP_085233215.1, WP_085232290.1, WP_085233214.1, WP_085232469.1, WP_085231978.1, WP_085235358.1, WP_085233405.1, WP_085233432.1, WP_085231097.1, WP_085232989.1, WP_085235628.1, WP_085235302.1, WP_085234899.1, WP_085232576.1, WP_085231080.1, WP_085231885.1, WP_085235604.1, WP_085232892.1, WP_085235153.1, WP_085232577.1